Organism: Brachypodium stacei
Source: PlantRegMap
Method: promoter scan with the factor's binding motif, no further support

Genes with the motif in their promoter (914):
Brast01G003200, Brast01G003300, Brast01G003600, Brast01G005200, Brast01G008800, Brast01G014600, Brast01G015400, Brast01G020200, Brast01G025900, Brast01G026500, Brast01G029300, Brast01G031000, Brast01G031100, Brast01G032300, Brast01G034400, Brast01G038000, Brast01G040200, Brast01G042600, Brast01G044100, Brast01G044300, Brast01G063900, Brast01G068400, Brast01G076600, Brast01G081000, Brast01G082900,
Brast01G084500, Brast01G086300, Brast01G089800, Brast01G095700, Brast01G104200, Brast01G108300, Brast01G111000, Brast01G111600, Brast01G118900, Brast01G122500, Brast01G126100, Brast01G129700, Brast01G134700, Brast01G143200, Brast01G144700, Brast01G146600, Brast01G150300, Brast01G154000, Brast01G160000, Brast01G160200, Brast01G160800, Brast01G167600, Brast01G178300, Brast01G180200, Brast01G183300,
Brast01G183800, Brast01G184800, Brast01G186700, Brast01G186900, Brast01G188300, Brast01G188500, Brast01G188600, Brast01G192300, Brast01G201900, Brast01G211600, Brast01G214900, Brast01G215400, Brast01G216300, Brast01G216700, Brast01G219200, Brast01G220700, Brast01G223200, Brast01G224800, Brast01G225700, Brast01G226400, Brast01G229000, Brast01G229200, Brast01G229300, Brast01G233100, Brast01G233300,
Brast01G234800, Brast01G241900, Brast01G243300, Brast01G254200, Brast01G256400, Brast01G258500, Brast01G260200, Brast01G262700, Brast01G263400, Brast01G267100, Brast01G272300, Brast01G272600, Brast01G272900, Brast01G276000, Brast01G277500, Brast01G277600, Brast01G278900, Brast01G279300, Brast01G282900, Brast01G283200, Brast01G283600, Brast01G286400, Brast01G290300, Brast01G291400, Brast01G295800,
Brast01G300000, Brast01G301300, Brast01G303700, Brast01G324200, Brast01G324300, Brast01G324700, Brast01G325900, Brast01G329300, Brast01G341600, Brast01G342900, Brast01G345900, Brast01G354400, Brast01G354700, Brast01G355800, Brast01G356300, Brast01G366200, Brast01G373300, Brast01G377700, Brast01G378600, Brast01G383600, Brast01G388100, Brast01G390100, Brast01G391400, Brast01G394100, Brast01G403300,
Brast01G410100, Brast01G410500, Brast01G410700, Brast01G411000, Brast02G002800, Brast02G002900, Brast02G007500, Brast02G017800, Brast02G018000, Brast02G021000, Brast02G037200, Brast02G045500, Brast02G063700, Brast02G066200, Brast02G069300, Brast02G069900, Brast02G070500, Brast02G081300, Brast02G089000, Brast02G089100, Brast02G095000, Brast02G096500, Brast02G097800, Brast02G100800, Brast02G115800,
Brast02G119000, Brast02G120600, Brast02G124300, Brast02G125300, Brast02G132600, Brast02G133300, Brast02G139900, Brast02G147800, Brast02G148700, Brast02G149400, Brast02G151300, Brast02G155400, Brast02G155500, Brast02G157600, Brast02G160900, Brast02G171100, Brast02G178100, Brast02G185900, Brast02G187800, Brast02G200900, Brast02G205000, Brast02G209400, Brast02G209600, Brast02G217800, Brast02G221100,
Brast02G226100, Brast02G227300, Brast02G228600, Brast02G231600, Brast02G232700, Brast02G232900, Brast02G233000, Brast02G243200, Brast02G247900, Brast02G254800, Brast02G258600, Brast02G259700, Brast02G260800, Brast02G261600, Brast02G264300, Brast02G266100, Brast02G268000, Brast02G272200, Brast02G272400, Brast02G273400, Brast02G277200, Brast02G277400, Brast02G279000, Brast02G296100, Brast02G299400,
Brast02G303500, Brast02G311100, Brast02G312200, Brast02G313500, Brast02G313700, Brast02G319100, Brast02G322800, Brast02G324600, Brast02G328500, Brast02G336000, Brast02G344900, Brast02G349200, Brast02G350000, Brast02G351300, Brast02G352000, Brast02G352700, Brast02G356000, Brast02G356500, Brast02G357800, Brast02G358900, Brast02G359600, Brast02G363100, Brast02G363200, Brast02G366200, Brast02G373700,
Brast02G376500, Brast02G384000, Brast02G391300, Brast02G392700, Brast03G000400, Brast03G000500, Brast03G004600, Brast03G005300, Brast03G005700, Brast03G006300, Brast03G007800, Brast03G008300, Brast03G013200, Brast03G016800, Brast03G024000, Brast03G025100, Brast03G025400, Brast03G033400, Brast03G034700, Brast03G036600, Brast03G040600, Brast03G044300, Brast03G046400, Brast03G047200, Brast03G057800,
Brast03G072200, Brast03G074600, Brast03G075800, Brast03G076600, Brast03G081800, Brast03G082800, Brast03G082900, Brast03G083500, Brast03G083800, Brast03G084800, Brast03G086200, Brast03G086700, Brast03G089200, Brast03G090300, Brast03G102200, Brast03G104200, Brast03G105600, Brast03G106200, Brast03G110300, Brast03G111000, Brast03G119600, Brast03G121100, Brast03G121400, Brast03G122500, Brast03G126900,
Brast03G131300, Brast03G140800, Brast03G142300, Brast03G143200, Brast03G144300, Brast03G147800, Brast03G150000, Brast03G150300, Brast03G152900, Brast03G153200, Brast03G155100, Brast03G155300, Brast03G155400, Brast03G156900, Brast03G163800, Brast03G169600, Brast03G171100, Brast03G174100, Brast03G183100, Brast03G185700, Brast03G190600, Brast03G191200, Brast03G192400, Brast03G197400, Brast03G198300,
Brast03G199500, Brast03G200400, Brast03G204400, Brast03G206600, Brast03G211000, Brast03G211600, Brast03G214900, Brast03G215700, Brast03G217500, Brast03G220100, Brast03G220800, Brast03G220900, Brast03G227100, Brast03G233500, Brast03G234600, Brast03G241900, Brast03G244000, Brast03G247100, Brast03G250500, Brast03G260100, Brast03G260200, Brast03G261100, Brast03G261700, Brast03G262000, Brast03G264700,
Brast03G265400, Brast03G267400, Brast03G267800, Brast03G279800, Brast03G279900, Brast03G285600, Brast03G286000, Brast03G287600, Brast03G292000, Brast03G292800, Brast03G296200, Brast03G296900, Brast03G297100, Brast03G298500, Brast03G306100, Brast04G001000, Brast04G004100, Brast04G004800, Brast04G011800, Brast04G015200, Brast04G018400, Brast04G030000, Brast04G030700, Brast04G032900, Brast04G038700,
Brast04G047000, Brast04G053300, Brast04G058200, Brast04G060400, Brast04G064100, Brast04G066500, Brast04G067400, Brast04G070100, Brast04G072900, Brast04G073900, Brast04G078400, Brast04G083300, Brast04G084600, Brast04G086900, Brast04G090200, Brast04G095600, Brast04G097200, Brast04G100600, Brast04G104600, Brast04G106500, Brast04G107900, Brast04G108000, Brast04G109800, Brast04G110400, Brast04G122100,
Brast04G133500, Brast04G135700, Brast04G136200, Brast04G140500, Brast04G142600, Brast04G143000, Brast04G146300, Brast04G150200, Brast04G151300, Brast04G153300, Brast04G156100, Brast04G171000, Brast04G175400, Brast04G189600, Brast04G193300, Brast04G199500, Brast04G199600, Brast04G201400, Brast04G204400, Brast04G208100, Brast04G212000, Brast04G222700, Brast04G229700, Brast04G231200, Brast04G232200,
Brast04G232600, Brast04G232700, Brast04G232800, Brast04G246600, Brast04G248800, Brast04G253900, Brast04G254000, Brast04G254500, Brast04G256500, Brast04G260400, Brast04G269100, Brast04G269200, Brast04G284900, Brast04G289900, Brast04G291200, Brast04G292200, Brast04G295100, Brast04G299900, Brast04G301500, Brast04G317900, Brast04G322900, Brast04G325000, Brast04G330900, Brast04G335600, Brast04G337100,
Brast04G337300, Brast05G004400, Brast05G011000, Brast05G022600, Brast05G023000, Brast05G023900, Brast05G027500, Brast05G035700, Brast05G043200, Brast05G048400, Brast05G051300, Brast05G054300, Brast05G076800, Brast05G077400, Brast05G078800, Brast05G080000, Brast05G086400, Brast05G088700, Brast05G098400, Brast05G104900, Brast05G105000, Brast05G105100, Brast05G109800, Brast05G111100, Brast05G111900,
Brast05G114100, Brast05G118500, Brast05G119000, Brast05G142400, Brast05G150700, Brast05G153400, Brast05G155900, Brast05G159300, Brast05G162900, Brast05G171500, Brast05G177400, Brast05G183000, Brast05G193700, Brast05G194100, Brast05G195600, Brast05G195900, Brast05G196000, Brast05G197000, Brast05G201400, Brast05G208300, Brast05G208500, Brast05G209400, Brast05G212600, Brast05G214700, Brast05G216000,
Brast05G217000, Brast05G219300, Brast05G226200, Brast05G231900, Brast05G233800, Brast05G234000, Brast05G234100, Brast05G235700, Brast05G238700, Brast05G244900, Brast05G247000, Brast05G256200, Brast05G257800, Brast05G260900, Brast05G267500, Brast05G268100, Brast05G271100, Brast05G276400, Brast05G283200, Brast05G291600, Brast05G294300, Brast05G295500, Brast06G002700, Brast06G004700, Brast06G004900,
Brast06G005100, Brast06G010900, Brast06G011300, Brast06G014500, Brast06G015800, Brast06G024100, Brast06G026100, Brast06G026200, Brast06G026800, Brast06G028200, Brast06G029800, Brast06G030600, Brast06G030900, Brast06G033000, Brast06G042200, Brast06G048400, Brast06G052300, Brast06G057800, Brast06G058200, Brast06G059200, Brast06G063300, Brast06G063400, Brast06G064100, Brast06G064400, Brast06G072200,
Brast06G072300, Brast06G072700, Brast06G076300, Brast06G080000, Brast06G080400, Brast06G081200, Brast06G083300, Brast06G085600, Brast06G088200, Brast06G090100, Brast06G101100, Brast06G102100, Brast06G107100, Brast06G108200, Brast06G108500, Brast06G109300, Brast06G116500, Brast06G124700, Brast06G126000, Brast06G128300, Brast06G128900, Brast06G131100, Brast06G131600, Brast06G132000, Brast06G140300,
Brast06G142800, Brast06G142900, Brast06G145600, Brast06G146900, Brast06G151400, Brast06G153100, Brast06G157300, Brast06G159400, Brast06G161600, Brast06G164300, Brast06G167500, Brast06G171700, Brast06G172000, Brast06G172200, Brast06G173700, Brast06G180100, Brast06G181000, Brast06G184600, Brast06G187100, Brast06G187700, Brast06G189200, Brast06G198400, Brast06G201000, Brast06G204000, Brast06G205500,
Brast06G210600, Brast06G212100, Brast06G214200, Brast06G218200, Brast06G223100, Brast06G225800, Brast06G225900, Brast06G229900, Brast06G231000, Brast06G232700, Brast06G232900, Brast06G234600, Brast06G237700, Brast06G238200, Brast06G239300, Brast06G239400, Brast06G247300, Brast07G004600, Brast07G005100, Brast07G005400, Brast07G007800, Brast07G009500, Brast07G016000, Brast07G017000, Brast07G018700,
Brast07G020600, Brast07G021000, Brast07G030800, Brast07G032400, Brast07G034700, Brast07G035500, Brast07G036400, Brast07G036700, Brast07G037900, Brast07G039400, Brast07G043900, Brast07G047100, Brast07G048000, Brast07G050400, Brast07G051700, Brast07G052700, Brast07G055100, Brast07G057100, Brast07G058700, Brast07G060100, Brast07G064400, Brast07G065900, Brast07G067500, Brast07G074100, Brast07G077000,
Brast07G078300, Brast07G081000, Brast07G082500, Brast07G082600, Brast07G085900, Brast07G096100, Brast07G096300, Brast07G097000, Brast07G106900, Brast07G108400, Brast07G109000, Brast07G112800, Brast07G113900, Brast07G119900, Brast07G142000, Brast07G143900, Brast07G144100, Brast07G145300, Brast07G147800, Brast07G150200, Brast07G150300, Brast07G152800, Brast07G153100, Brast07G157000, Brast07G158700,
Brast07G164600, Brast07G165200, Brast07G167200, Brast07G167300, Brast07G168200, Brast07G179700, Brast07G180100, Brast07G183800, Brast07G187000, Brast07G189400, Brast07G189700, Brast07G193000, Brast07G196400, Brast07G197200, Brast07G197800, Brast07G201300, Brast07G205300, Brast07G208000, Brast07G209100, Brast07G209200, Brast07G211500, Brast07G215100, Brast07G218400, Brast07G231300, Brast07G242100,
Brast07G246500, Brast08G000400, Brast08G005000, Brast08G007000, Brast08G007700, Brast08G009500, Brast08G011700, Brast08G016200, Brast08G020100, Brast08G020500, Brast08G021700, Brast08G028300, Brast08G030200, Brast08G031900, Brast08G033500, Brast08G035000, Brast08G039500, Brast08G044400, Brast08G046000, Brast08G049400, Brast08G050500, Brast08G051600, Brast08G052400, Brast08G052500, Brast08G055200,
Brast08G061300, Brast08G064500, Brast08G068700, Brast08G072200, Brast08G073400, Brast08G076300, Brast08G080100, Brast08G083900, Brast08G084000, Brast08G086100, Brast08G088600, Brast08G091600, Brast08G094000, Brast08G096300, Brast08G096400, Brast08G103200, Brast08G104500, Brast08G106400, Brast08G110500, Brast08G113500, Brast08G119600, Brast08G119700, Brast08G120200, Brast08G129800, Brast08G140000,
Brast08G142100, Brast08G147600, Brast08G151800, Brast08G152300, Brast08G153700, Brast08G159400, Brast08G161300, Brast08G166900, Brast08G167100, Brast08G167200, Brast08G175300, Brast08G176300, Brast08G181300, Brast08G181500, Brast08G182600, Brast08G194200, Brast08G196000, Brast08G196800, Brast08G207700, Brast08G210700, Brast08G217500, Brast08G228000, Brast08G228500, Brast08G229200, Brast08G231900,
Brast08G234200, Brast08G236200, Brast08G236500, Brast08G236700, Brast08G240700, Brast08G243700, Brast08G245200, Brast08G246100, Brast09G001700, Brast09G003800, Brast09G005100, Brast09G005900, Brast09G006200, Brast09G010200, Brast09G013000, Brast09G020200, Brast09G026300, Brast09G026900, Brast09G028700, Brast09G031000, Brast09G032100, Brast09G032600, Brast09G033900, Brast09G038600, Brast09G050900,
Brast09G051000, Brast09G055500, Brast09G056300, Brast09G057200, Brast09G059600, Brast09G059700, Brast09G060400, Brast09G067600, Brast09G072600, Brast09G073400, Brast09G077400, Brast09G077500, Brast09G079100, Brast09G082400, Brast09G084100, Brast09G084200, Brast09G084800, Brast09G085300, Brast09G098200, Brast09G098300, Brast09G105600, Brast09G109700, Brast09G110900, Brast09G117700, Brast09G118100,
Brast09G121000, Brast09G125300, Brast09G126400, Brast09G127800, Brast09G130100, Brast09G130400, Brast09G137700, Brast09G139900, Brast09G140700, Brast09G141200, Brast09G141600, Brast09G143000, Brast09G144300, Brast09G150000, Brast09G169100, Brast09G177300, Brast09G179500, Brast09G186800, Brast09G188200, Brast09G189000, Brast09G189500, Brast09G190100, Brast09G192100, Brast09G194900, Brast09G196300,
Brast09G198400, Brast09G199000, Brast09G202800, Brast09G206200, Brast09G210200, Brast09G211800, Brast09G212000, Brast09G217700, Brast09G220800, Brast09G222300, Brast09G223600, Brast09G226800, Brast09G235500, Brast09G240900, Brast09G241100, Brast09G243900, Brast09G253900, Brast09G255000, Brast09G256100, Brast09G262500, Brast09G265100, Brast10G002300, Brast10G002400, Brast10G003700, Brast10G005000,
Brast10G010400, Brast10G012300, Brast10G013100, Brast10G013500, Brast10G018100, Brast10G022400, Brast10G023600, Brast10G033200, Brast10G043700, Brast10G043900, Brast10G049500, Brast10G051500, Brast10G052700, Brast10G059000, Brast10G059100, Brast10G061100, Brast10G061300, Brast10G063800, Brast10G064900, Brast10G065300, Brast10G066400, Brast10G071100, Brast10G071500, Brast10G074700, Brast10G075700,
Brast10G081300, Brast10G083200, Brast10G084100, Brast10G085900, Brast10G092300, Brast10G093100, Brast10G093300, Brast10G098300, Brast10G101900, Brast10G104100, Brast10G107000, Brast10G107200, Brast10G112200, Brast10G112400, Brast10G113500, Brast10G113800, Brast10G120400, Brast10G126900, Brast10G132500, Brast10G137000, Brast10G147800, Brast10G150000, Brast10G153900, Brast10G154000, Brast10G155000,
Brast10G156500, Brast10G160000, Brast10G162200, Brast10G168000, Brast10G170900, Brast10G175400, Brast10G175500, Brast10G176600, Brast10G178200, Brast10G179900, Brast10G181400, Brast10G183900, Brast10G186400, Brast10G196300

Regulon: Brast04G103500 targets
